Organism: Desmospora activa DSM 45169. Proteins placed by automatic annotation (unreviewed entries).

Member: acyl phosphate:glycerol-3-phosphate acyltransferase (EC 2.3.1.275). Genes: plsY (C8J48_1254, A0A2T4Z9V5)
  an acyl phosphate + sn-glycerol 3-phosphate = a 1-acyl-sn-glycero-3-phosphate + phosphate [RHEA:34075]
Member: phosphate acyltransferase (EC 2.3.1.274). Genes: plsX (C8J48_1705, A0A2T4ZB32)
  a fatty acyl-[ACP] + phosphate = an acyl phosphate + holo-[ACP] [RHEA:42292]

Pathway: phospholipid metabolism (lipid metabolism) in Desmospora activa DSM 45169.
